# Biotin metabolism - Paucilactobacillus oligofermentans
KEGG pathway lol00780
Organism: Paucilactobacillus oligofermentans (Prokaryotes > Bacteria > Bacilli > Paucilactobacillus)
Derived from the reference map by orthology, which does not show that the pathway is active here.
Class: Metabolism > Metabolism of cofactors and vitamins

Reactions
* 3-Ketoglutaryl-[acp] methyl ester => 3-Hydroxyglutaryl-[acp] methyl ester. 3-Ketoglutaryl-[acp] methyl ester + NADPH + H+ <=> 3-Hydroxyglutaryl-[acp] methyl ester + NADP+ (R10116, EC 1.1.1.100). Catalysed by 3-oxoacyl-[acyl-carrier protein] reductase: LACOL_1105.
* 3-Ketopimeloyl-[acp] methyl ester => 3-Hydroxypimeloyl-[acp] methyl ester. 3-Ketopimeloyl-[acp] methyl ester + NADPH + H+ <=> 3-Hydroxypimeloyl-[acp] methyl ester + NADP+ (R10120, EC 1.1.1.100). Catalysed by 3-oxoacyl-[acyl-carrier protein] reductase: LACOL_1105.
* Biotin => Biotinyl-5'-AMP. ATP + Biotin <=> Diphosphate + Biotinyl-5'-AMP (R01074, EC 6.3.4.15). Catalysed by BirA family transcriptional regulator, biotin operon repressor / biotin---[acetyl-CoA-carboxylase] ligase: birA (LACOL_0377).
* Biotinyl-5'-AMP => Holo-[carboxylase]. Biotinyl-5'-AMP + Apo-[carboxylase] <=> AMP + Holo-[carboxylase] (R05145, EC 6.3.4.15). Catalysed by BirA family transcriptional regulator, biotin operon repressor / biotin---[acetyl-CoA-carboxylase] ligase: birA.
